# Purine metabolism - Paenibacillus odorifer
KEGG pathway pod00230
Organism: Paenibacillus odorifer (Prokaryotes > Bacteria > Bacilli > Paenibacillus)
The steps and any description are KEGG's general ones. This genome's genes are matched to them by orthology.
Class: Metabolism > Nucleotide metabolism

De novo purine biosynthesis, PRPP + glutamine => IMP (module M00048, complete in this genome)
Step 1: 5-Phospho-alpha-D-ribose 1-diphosphate + L-Glutamine => 5-Phosphoribosylamine. 5-Phosphoribosylamine + Diphosphate + L-Glutamate <=> L-Glutamine + 5-Phospho-alpha-D-ribose 1-diphosphate + H2O (R01072, EC 2.4.2.14). Catalysed by amidophosphoribosyltransferase: PODO_03345.
Step 2: 5-Phosphoribosylamine => 5'-Phosphoribosylglycinamide. ATP + 5-Phosphoribosylamine + Glycine <=> ADP + Orthophosphate + 5'-Phosphoribosylglycinamide (R04144, EC 6.3.4.13). Catalysed by phosphoribosylamine---glycine ligase: PODO_03370.
Step 3: 5'-Phosphoribosylglycinamide => 5'-Phosphoribosyl-N-formylglycinamide. 10-Formyltetrahydrofolate + 5'-Phosphoribosylglycinamide <=> Tetrahydrofolate + 5'-Phosphoribosyl-N-formylglycinamide (R04325, EC 2.1.2.2). Catalysed by phosphoribosylglycinamide formyltransferase 1: PODO_03360. Alternatively: Formate + ATP + 5'-Phosphoribosylglycinamide <=> ADP + Orthophosphate + 5'-Phosphoribosyl-N-formylglycinamide (R06974, EC 6.3.1.21). Catalysed by phosphoribosylglycinamide formyltransferase 2: purT (PODO_20275).
Step 4: 5'-Phosphoribosyl-N-formylglycinamide => 2-(Formamido)-N1-(5'-phosphoribosyl)acetamidine. ATP + 5'-Phosphoribosyl-N-formylglycinamide + L-Glutamine + H2O <=> ADP + Orthophosphate + 2-(Formamido)-N1-(5'-phosphoribosyl)acetamidine + L-Glutamate (R04463, EC 6.3.5.3). Catalysed by phosphoribosylformylglycinamidine synthase subunit PurS: PODO_03330; phosphoribosylformylglycinamidine synthase subunit PurQ / glutaminase: PODO_03335; phosphoribosylformylglycinamidine synthase subunit PurL: PODO_03340.
Step 5: 2-(Formamido)-N1-(5'-phosphoribosyl)acetamidine => Aminoimidazole ribotide. ATP + 2-(Formamido)-N1-(5'-phosphoribosyl)acetamidine <=> ADP + Orthophosphate + Aminoimidazole ribotide (R04208, EC 6.3.3.1). Catalysed by phosphoribosylformylglycinamidine cyclo-ligase: PODO_03355.
Step 6: Aminoimidazole ribotide => 5-Carboxyamino-1-(5-phospho-D-ribosyl)imidazole. ATP + Aminoimidazole ribotide + HCO3- <=> ADP + Orthophosphate + 5-Carboxyamino-1-(5-phospho-D-ribosyl)imidazole (R07404, EC 6.3.4.18). Catalysed by 5-(carboxyamino)imidazole ribonucleotide synthase: PODO_03315.
Step 7: 5-Carboxyamino-1-(5-phospho-D-ribosyl)imidazole <=> 1-(5-Phospho-D-ribosyl)-5-amino-4-imidazolecarboxylate (R07405, EC 5.4.99.18). Catalysed by 5-(carboxyamino)imidazole ribonucleotide mutase: PODO_03310.
Step 8: 1-(5-Phospho-D-ribosyl)-5-amino-4-imidazolecarboxylate <=> 1-(5'-Phosphoribosyl)-5-amino-4-(N-succinocarboxamide)-imidazole. ATP + 1-(5-Phospho-D-ribosyl)-5-amino-4-imidazolecarboxylate + L-Aspartate <=> ADP + Orthophosphate + 1-(5'-Phosphoribosyl)-5-amino-4-(N-succinocarboxamide)-imidazole (R04591, EC 6.3.2.6). Catalysed by phosphoribosylaminoimidazole-succinocarboxamide synthase: PODO_03325.
Step 9: 1-(5'-Phosphoribosyl)-5-amino-4-(N-succinocarboxamide)-imidazole <=> 1-(5'-Phosphoribosyl)-5-amino-4-imidazolecarboxamide. 1-(5'-Phosphoribosyl)-5-amino-4-(N-succinocarboxamide)-imidazole <=> Fumarate + 1-(5'-Phosphoribosyl)-5-amino-4-imidazolecarboxamide (R04559, EC 4.3.2.2). Catalysed by adenylosuccinate lyase: PODO_03320.
Step 10: 1-(5'-Phosphoribosyl)-5-amino-4-imidazolecarboxamide => 1-(5'-Phosphoribosyl)-5-formamido-4-imidazolecarboxamide. 10-Formyltetrahydrofolate + 1-(5'-Phosphoribosyl)-5-amino-4-imidazolecarboxamide <=> Tetrahydrofolate + 1-(5'-Phosphoribosyl)-5-formamido-4-imidazolecarboxamide (R04560, EC 2.1.2.3). Catalysed by phosphoribosylaminoimidazolecarboxamide formyltransferase / IMP cyclohydrolase: purH (PODO_03365).
Step 11: 1-(5'-Phosphoribosyl)-5-formamido-4-imidazolecarboxamide <=> IMP. IMP + H2O <=> 1-(5'-Phosphoribosyl)-5-formamido-4-imidazolecarboxamide (R01127, EC 3.5.4.10). Catalysed by phosphoribosylaminoimidazolecarboxamide formyltransferase / IMP cyclohydrolase: purH.

Guanine ribonucleotide biosynthesis, IMP => GDP,GTP (module M00050, complete in this genome)
Step 1: IMP => Xanthosine 5'-phosphate. IMP + NAD+ + H2O <=> Xanthosine 5'-phosphate + NADH + H+ (R01130, EC 1.1.1.205). Catalysed by IMP dehydrogenase: PODO_00450.
Step 2: Xanthosine 5'-phosphate => GMP. ATP + Xanthosine 5'-phosphate + Ammonia <=> AMP + Diphosphate + GMP (R01230, EC 6.3.5.2). Catalysed by GMP synthase (glutamine-hydrolysing): PODO_03205. Alternatively: ATP + Xanthosine 5'-phosphate + L-Glutamine + H2O <=> AMP + Diphosphate + GMP + L-Glutamate (R01231, EC 6.3.5.2). Catalysed by GMP synthase (glutamine-hydrolysing): PODO_03205.
Step 3: GMP <=> GDP. ATP + GMP <=> ADP + GDP (R00332, EC 2.7.4.8). Catalysed by guanylate kinase: PODO_12345.
Step 4: GDP <=> GTP. ATP + GDP <=> ADP + GTP (R00330, EC 2.7.4.6). Catalysed by nucleoside-diphosphate kinase: PODO_20620.

Adenine ribonucleotide biosynthesis, IMP => ADP,ATP (module M00049, complete in this genome)
Step 1: IMP => N6-(1,2-Dicarboxyethyl)-AMP. GTP + IMP + L-Aspartate <=> GDP + Orthophosphate + N6-(1,2-Dicarboxyethyl)-AMP (R01135, EC 6.3.4.4). Catalysed by adenylosuccinate synthase: PODO_13060, PODO_30440.
Step 2: N6-(1,2-Dicarboxyethyl)-AMP => AMP. N6-(1,2-Dicarboxyethyl)-AMP <=> Fumarate + AMP (R01083, EC 4.3.2.2). Catalysed by adenylosuccinate lyase: PODO_03320.
Step 3: AMP <=> ADP. ATP + AMP <=> 2 ADP (R00127, EC 2.7.4.3). Catalysed by adenylate kinase: PODO_27705.
Step 4: ADP <=> ATP. ATP + NDP <=> ADP + Nucleoside triphosphate (R00331, EC 2.7.4.6). Catalysed by nucleoside-diphosphate kinase: PODO_20620.

Deoxyribonucleotide biosynthesis, ADP/GDP/CDP/UDP => dATP/dGTP/dCTP/dUTP (module M00053, complete in this genome)
Step 1: ADP => dADP. dADP + Thioredoxin disulfide + H2O <=> Thioredoxin + ADP (R02017, EC 1.17.4.1). Catalysed by ribonucleoside-diphosphate reductase alpha chain: PODO_02370, PODO_10760, PODO_06795; ribonucleoside-diphosphate reductase beta chain: PODO_02365, PODO_06790.
Step 2: dADP <=> dATP. ATP + dADP <=> ADP + dATP (R01137, EC 2.7.4.6). Catalysed by nucleoside-diphosphate kinase: PODO_20620.
Step 3: New starting compound: GDP => dGDP. dGDP + Thioredoxin disulfide + H2O <=> GDP + Thioredoxin (R02019, EC 1.17.4.1). Catalysed by ribonucleoside-diphosphate reductase alpha chain: PODO_02370, PODO_10760, PODO_06795; ribonucleoside-diphosphate reductase beta chain: PODO_02365, PODO_06790.
Step 4: dGDP <=> dGTP. ATP + dGDP <=> ADP + dGTP (R01857, EC 2.7.4.6). Catalysed by nucleoside-diphosphate kinase: PODO_20620.
Step 5: New starting compound: CDP => dCDP. dCDP + Thioredoxin disulfide + H2O <=> Thioredoxin + CDP (R02024, EC 1.17.4.1). Catalysed by ribonucleoside-diphosphate reductase alpha chain: PODO_02370, PODO_10760, PODO_06795; ribonucleoside-diphosphate reductase beta chain: PODO_02365, PODO_06790.
Step 6: dCDP => dCTP. ATP + dCDP <=> ADP + dCTP (R02326, EC 2.7.4.6). Catalysed by nucleoside-diphosphate kinase: PODO_20620.
Step 7: New starting compound: UDP => dUDP. dUDP + Thioredoxin disulfide + H2O <=> Thioredoxin + UDP (R02018, EC 1.17.4.1). Catalysed by ribonucleoside-diphosphate reductase alpha chain: PODO_02370, PODO_10760, PODO_06795; ribonucleoside-diphosphate reductase beta chain: PODO_02365, PODO_06790.
Step 8: dUDP => dUTP. ATP + dUDP <=> ADP + dUTP (R02331, EC 2.7.4.6). Catalysed by nucleoside-diphosphate kinase: PODO_20620.

Adenine ribonucleotide degradation, AMP => Urate (module M00958, partly present)
Step 1: AMP => IMP. Reaction R00181. No gene is listed for this step.
Step 2: IMP => Inosine. IMP + H2O <=> Inosine + Orthophosphate (R01126, EC 3.1.3.5). Catalysed by 5'-nucleotidase: PODO_08875; 2',3'-cyclic-nucleotide 2'-phosphodiesterase / 3'-nucleotidase / 5'-nucleotidase: PODO_01135.
Step 3: From the substrate of step 1: AMP => Adenosine. AMP + H2O <=> Adenosine + Orthophosphate (R00183, EC 3.1.3.5). Catalysed by 5'-nucleotidase: PODO_08875; 2',3'-cyclic-nucleotide 2'-phosphodiesterase / 3'-nucleotidase / 5'-nucleotidase: PODO_01135.
Step 4: Adenosine => Inosine. Adenosine + H2O <=> Inosine + Ammonia (R01560, EC 3.5.4.4). Catalysed by purine-nucleoside/S-methyl-5'-thioadenosine phosphorylase / adenosine deaminase: PODO_23270.
Step 5: Inosine <=> Hypoxanthine. Inosine + Orthophosphate <=> Hypoxanthine + alpha-D-Ribose 1-phosphate (R01863, EC 2.4.2.1). Catalysed by purine-nucleoside phosphorylase: PODO_21190; purine-nucleoside phosphorylase: PODO_27190, PODO_15535; purine-nucleoside/S-methyl-5'-thioadenosine phosphorylase / adenosine deaminase: PODO_23270; purine/pyrimidine-nucleoside phosphorylase: PODO_05885.
Step 6: Hypoxanthine => Xanthine. Hypoxanthine + NAD+ + H2O <=> Xanthine + NADH + H+ (R01768, EC 1.17.1.4). Catalysed by xanthine dehydrogenase molybdenum-binding subunit: PODO_06590; xanthine dehydrogenase small subunit: PODO_06585.
Step 7: Xanthine => Urate. Xanthine + NAD+ + H2O <=> Urate + NADH + H+ (R02103, EC 1.17.1.4). Catalysed by xanthine dehydrogenase molybdenum-binding subunit: PODO_06590; xanthine dehydrogenase small subunit: PODO_06585.

Purine degradation, xanthine => urea (module M00546, partly present)
Step 1: Xanthine => Urate. Reaction R02103 (PODO_06590, PODO_06585), as in step 7 of module M00958.
Step 2: Urate => 5-Hydroxyisourate. Urate + Oxygen + H2O <=> 5-Hydroxyisourate + Hydrogen peroxide (R02106, EC 1.7.3.3). Catalysed by urate oxidase / 2-oxo-4-hydroxy-4-carboxy-5-ureidoimidazoline decarboxylase: PODO_06605.
Step 3: 5-Hydroxyisourate => 5-Hydroxy-2-oxo-4-ureido-2,5-dihydro-1H-imidazole-5-carboxylate. 5-Hydroxyisourate + H2O <=> 5-Hydroxy-2-oxo-4-ureido-2,5-dihydro-1H-imidazole-5-carboxylate (R06601, EC 3.5.2.17). Catalysed by 5-hydroxyisourate hydrolase: PODO_06610.
Step 4: 5-Hydroxy-2-oxo-4-ureido-2,5-dihydro-1H-imidazole-5-carboxylate => (S)-Allantoin. 5-Hydroxy-2-oxo-4-ureido-2,5-dihydro-1H-imidazole-5-carboxylate <=> (S)-Allantoin + CO2 (R06604, EC 4.1.1.97). Catalysed by 2-oxo-4-hydroxy-4-carboxy-5-ureidoimidazoline decarboxylase: PODO_06600; urate oxidase / 2-oxo-4-hydroxy-4-carboxy-5-ureidoimidazoline decarboxylase: PODO_06605.
Step 5: (S)-Allantoin <=> Allantoate. (S)-Allantoin + H2O <=> Allantoate (R02425, EC 3.5.2.5). Catalysed by allantoinase: PODO_06615.
Step 6: Allantoate <=> Urea. Reaction R02422. No gene is listed for this step.

Guanine ribonucleotide degradation, GMP => Urate (module M00959, partly present)
Step 1: GMP => Guanosine. GMP + H2O <=> Guanosine + Orthophosphate (R01227, EC 3.1.3.5). Catalysed by 5'-nucleotidase: PODO_08875; 2',3'-cyclic-nucleotide 2'-phosphodiesterase / 3'-nucleotidase / 5'-nucleotidase: PODO_01135.
Step 2: Guanosine <=> Guanine. Guanosine + Orthophosphate <=> Guanine + alpha-D-Ribose 1-phosphate (R02147, EC 2.4.2.1). Catalysed by purine-nucleoside phosphorylase: PODO_21190; purine-nucleoside phosphorylase: PODO_27190, PODO_15535; purine-nucleoside/S-methyl-5'-thioadenosine phosphorylase / adenosine deaminase: PODO_23270; purine/pyrimidine-nucleoside phosphorylase: PODO_05885.
Step 3: Guanine => Xanthine. Guanine + H2O <=> Xanthine + Ammonia (R01676, EC 3.5.4.3). Catalysed by guanine deaminase: PODO_01080.
Step 4: Xanthine => Urate. Reaction R02103 (PODO_06590, PODO_06585), as in step 7 of module M00958.

Further reactions
  D-Ribose 5-phosphate => 5-Phospho-alpha-D-ribose 1-diphosphate. ATP + D-Ribose 5-phosphate <=> AMP + 5-Phospho-alpha-D-ribose 1-diphosphate (R01049, EC 2.7.6.1). Catalysed by ribose-phosphate pyrophosphokinase: PODO_00245, PODO_00820.
  1-(5'-Phosphoribosyl)-5-amino-4-imidazolecarboxamide <=> 5-Amino-4-imidazolecarboxyamide. 1-(5'-Phosphoribosyl)-5-amino-4-imidazolecarboxamide + Diphosphate <=> 5-Amino-4-imidazolecarboxyamide + 5-Phospho-alpha-D-ribose 1-diphosphate (R04378, EC 2.4.2.7). Catalysed by adenine phosphoribosyltransferase: PODO_24145.
  Adenine => Hypoxanthine. Adenine + H2O <=> Hypoxanthine + Ammonia (R01244, EC 3.5.4.2). Catalysed by adenine deaminase: PODO_06630; adenine deaminase: PODO_19650.
  Hypoxanthine => IMP. IMP + Diphosphate <=> Hypoxanthine + 5-Phospho-alpha-D-ribose 1-diphosphate (R01132, EC 2.4.2.8). Catalysed by hypoxanthine phosphoribosyltransferase: PODO_00345.
  Adenine <=> Deoxyadenosine. Deoxyadenosine + Orthophosphate <=> Adenine + 2-Deoxy-D-ribose 1-phosphate (R02557, EC 2.4.2.1). Catalysed by purine-nucleoside phosphorylase: PODO_21190; purine-nucleoside phosphorylase: PODO_27190, PODO_15535.
  Deoxyadenosine => dAMP. ATP + Deoxyadenosine <=> ADP + dAMP (R02089, EC 2.7.1.76). Catalysed by deoxyadenosine/deoxycytidine kinase: PODO_09905.
  dAMP <=> dADP. ATP + dAMP <=> ADP + dADP (R01547, EC 2.7.4.3). Catalysed by adenylate kinase: PODO_27705.
  dAMP <=> Deoxyadenosine. dAMP + H2O <=> Deoxyadenosine + Orthophosphate (R02088, EC 3.1.3.5, 3.1.3.89). Catalysed by 5'-nucleotidase: PODO_08875; 2',3'-cyclic-nucleotide 2'-phosphodiesterase / 3'-nucleotidase / 5'-nucleotidase: PODO_01135; 5'-deoxynucleotidase: PODO_09475.
  Deoxyinosine <=> Hypoxanthine. Deoxyinosine + Orthophosphate <=> Hypoxanthine + 2-Deoxy-D-ribose 1-phosphate (R02748, EC 2.4.2.1). Catalysed by purine-nucleoside phosphorylase: PODO_21190; purine-nucleoside phosphorylase: PODO_27190, PODO_15535.
  AMP <=> Adenine. AMP + Diphosphate <=> Adenine + 5-Phospho-alpha-D-ribose 1-diphosphate (R00190, EC 2.4.2.7). Catalysed by adenine phosphoribosyltransferase: PODO_24145.
  Adenosine <=> Adenine. Adenosine + Orthophosphate <=> Adenine + alpha-D-Ribose 1-phosphate (R01561, EC 2.4.2.1). Catalysed by purine-nucleoside phosphorylase: PODO_21190; purine-nucleoside phosphorylase: PODO_27190, PODO_15535; purine-nucleoside/S-methyl-5'-thioadenosine phosphorylase / adenosine deaminase: PODO_23270; purine/pyrimidine-nucleoside phosphorylase: PODO_05885.
  Xanthine => Xanthosine 5'-phosphate. Xanthosine 5'-phosphate + Diphosphate <=> Xanthine + 5-Phospho-alpha-D-ribose 1-diphosphate (R02142, EC 2.4.2.22, 2.4.2.8). Catalysed by hypoxanthine phosphoribosyltransferase: PODO_00345; xanthine phosphoribosyltransferase: PODO_10615, PODO_29620, PODO_02590.
  Xanthosine 5'-phosphate => Xanthosine. Xanthosine 5'-phosphate + H2O <=> Xanthosine + Orthophosphate (R02719, EC 3.1.3.5). Catalysed by 5'-nucleotidase: PODO_08875; 2',3'-cyclic-nucleotide 2'-phosphodiesterase / 3'-nucleotidase / 5'-nucleotidase: PODO_01135.
  Xanthosine <=> Xanthine. Xanthosine + Orthophosphate <=> Xanthine + alpha-D-Ribose 1-phosphate (R02297, EC 2.4.2.1). Catalysed by purine-nucleoside phosphorylase: PODO_21190; purine-nucleoside phosphorylase: PODO_27190, PODO_15535; purine/pyrimidine-nucleoside phosphorylase: PODO_05885.
  Allantoate => (S)-Ureidoglycine. Allantoate + H2O <=> (S)-Ureidoglycine + Ammonia + CO2 (R02423, EC 3.5.3.9). Catalysed by allantoate deiminase: PODO_06620.
  Carbamoyl phosphate => HCO3- + Ammonia. ATP + Ammonia + HCO3- <=> ADP + Carbamoyl phosphate + H2O (R00150, EC 2.7.2.2). Catalysed by carbamate kinase: PODO_03825.
  Oxamate => Oxalate + Ammonia. Oxamate + H2O <=> Oxalate + Ammonia (R11617, EC 3.5.1.126). Catalysed by oxamate amidohydrolase: PODO_06535.
  (S)-Ureidoglycine => Glycine + Oxalureate. (S)-Ureidoglycine + Glyoxylate <=> Glycine + Oxalureate (R10908, EC 2.6.1.112). Catalysed by (S)-ureidoglycine---glyoxylate transaminase: PODO_06625.
  3',5'-Cyclic AMP => AMP. 3',5'-Cyclic AMP + H2O <=> AMP (R00191, EC 3.1.4.53). Catalysed by 3',5'-cyclic-AMP phosphodiesterase: PODO_01420.
  ATP => dATP. ATP + Formate <=> dATP + CO2 + H2O (R11634, EC 1.1.98.6). Catalysed by ribonucleoside-triphosphate reductase (formate): PODO_02380.
  GMP => IMP. IMP + Ammonia + NADP+ <=> GMP + NADPH + H+ (R01134, EC 1.7.1.7). Catalysed by GMP reductase: PODO_29950.
  Guanine => GMP. GMP + Diphosphate <=> Guanine + 5-Phospho-alpha-D-ribose 1-diphosphate (R01229, EC 2.4.2.22, 2.4.2.8). Catalysed by hypoxanthine phosphoribosyltransferase: PODO_00345; xanthine phosphoribosyltransferase: PODO_10615, PODO_29620, PODO_02590.
  dGTP => dGMP. dGTP + H2O <=> dGMP + Diphosphate (R01855, EC 3.6.1.-). Catalysed by XTP/dITP diphosphohydrolase: PODO_24955.
  dGMP <=> Deoxyguanosine. dGMP + H2O <=> Deoxyguanosine + Orthophosphate (R01968, EC 3.1.3.5, 3.1.3.89). Catalysed by 5'-nucleotidase: PODO_08875; 2',3'-cyclic-nucleotide 2'-phosphodiesterase / 3'-nucleotidase / 5'-nucleotidase: PODO_01135; 5'-deoxynucleotidase: PODO_09475.
  Deoxyguanosine <=> dGMP. ATP + Deoxyguanosine <=> ADP + dGMP (R01967, EC 2.7.1.113). Catalysed by deoxyguanosine kinase: PODO_09900.
  dGMP <=> dGDP. ATP + dGMP <=> ADP + dGDP (R02090, EC 2.7.4.8). Catalysed by guanylate kinase: PODO_12345.
  N6-Succino-2-amino-2'-deoxyadenylate => dZMP. N6-Succino-2-amino-2'-deoxyadenylate <=> dZMP + Fumarate (R12851, EC 4.3.2.2). Catalysed by adenylosuccinate lyase: PODO_03320.
  dZMP => dZDP. dZMP + ATP <=> dZDP + ADP (R12852, EC 2.7.4.8). Catalysed by guanylate kinase: PODO_12345.
  dZDP => dZTP. dZDP + ATP <=> dZTP + ADP (R12853, EC 2.7.4.6). Catalysed by nucleoside-diphosphate kinase: PODO_20620.
  Deoxyguanosine <=> Guanine. Deoxyguanosine + Orthophosphate <=> Guanine + 2-Deoxy-D-ribose 1-phosphate (R01969, EC 2.4.2.1). Catalysed by purine-nucleoside phosphorylase: PODO_21190; purine-nucleoside phosphorylase: PODO_27190, PODO_15535.
  dGTP => Deoxyguanosine. dGTP + H2O <=> Deoxyguanosine + Triphosphate (R01856, EC 3.1.5.1). Catalysed by dGTPase: PODO_04825.
  GTP => Guanosine 3'-diphosphate 5'-triphosphate. ATP + GTP <=> AMP + Guanosine 3'-diphosphate 5'-triphosphate (R00429, EC 2.7.6.5). Catalysed by GTP diphosphokinase / guanosine-3',5'-bis(diphosphate) 3'-diphosphatase: PODO_24135; GTP pyrophosphokinase: PODO_02570, PODO_10385, PODO_11275.
  Guanosine 3'-diphosphate 5'-triphosphate <=> Guanosine 3',5'-bis(diphosphate). Guanosine 3'-diphosphate 5'-triphosphate + H2O <=> Guanosine 3',5'-bis(diphosphate) + Orthophosphate (R03409, EC 3.6.1.11, 3.6.1.40). Catalysed by exopolyphosphatase / guanosine-5'-triphosphate,3'-diphosphate pyrophosphatase: PODO_16645.
  Guanosine 3',5'-bis(diphosphate) <=> GDP. Guanosine 3',5'-bis(diphosphate) + H2O <=> GDP + Diphosphate (R00336, EC 3.1.7.2). Catalysed by GTP diphosphokinase / guanosine-3',5'-bis(diphosphate) 3'-diphosphatase: PODO_24135.
  GTP => dGTP. GTP + Formate <=> dGTP + CO2 + H2O (R11633, EC 1.1.98.6). Catalysed by ribonucleoside-triphosphate reductase (formate): PODO_02380.
  IDP <=> ITP. ATP + IDP <=> ADP + ITP (R00722, EC 2.7.4.6). Catalysed by nucleoside-diphosphate kinase: PODO_20620.
  ITP => IMP. ITP + H2O <=> IMP + Diphosphate (R00720, EC 3.6.1.66). Catalysed by XTP/dITP diphosphohydrolase: PODO_24955.
  ADP-ribose => D-Ribose 5-phosphate. ADP-ribose + H2O <=> AMP + D-Ribose 5-phosphate (R01054, EC 3.6.1.13, 3.6.1.-). Catalysed by ADP-ribose diphosphatase: PODO_21230.
  alpha-D-Ribose 1-phosphate <=> D-Ribose 5-phosphate (R01057, EC 5.4.2.2, 5.4.2.7). Catalysed by phosphoglucomutase: PODO_28670; phosphopentomutase: PODO_21195, PODO_15550.
  XTP => Xanthosine 5'-phosphate. XTP + H2O <=> Xanthosine 5'-phosphate + Diphosphate (R02720, EC 3.6.1.66). Catalysed by XTP/dITP diphosphohydrolase: PODO_24955.
  dIDP <=> dITP. ATP + dIDP <=> ADP + dITP (R03530, EC 2.7.4.6). Catalysed by nucleoside-diphosphate kinase: PODO_20620.
  dITP => 2'-Deoxyinosine 5'-phosphate. dITP + H2O <=> 2'-Deoxyinosine 5'-phosphate + Diphosphate (R03531, EC 3.6.1.66). Catalysed by XTP/dITP diphosphohydrolase: PODO_24955.
  2',3'-Cyclic AMP => 3'-AMP. 2',3'-Cyclic AMP + H2O <=> 3'-AMP (R03537, EC 3.1.4.16). Catalysed by 2',3'-cyclic-nucleotide 2'-phosphodiesterase / 3'-nucleotidase: PODO_05070; 2',3'-cyclic-nucleotide 2'-phosphodiesterase / 3'-nucleotidase / 5'-nucleotidase: PODO_01135; 2',3'-cyclic-nucleotide 2'-phosphodiesterase: PODO_18070.
  3'-AMP => Adenosine. 3'-AMP + H2O <=> Adenosine + Orthophosphate (R01562, EC 3.1.3.6). Catalysed by 2',3'-cyclic-nucleotide 2'-phosphodiesterase / 3'-nucleotidase: PODO_05070; 2',3'-cyclic-nucleotide 2'-phosphodiesterase / 3'-nucleotidase / 5'-nucleotidase: PODO_01135.
  2',3'-Cyclic GMP => Guanosine 3'-phosphate. 2',3'-Cyclic GMP + H2O <=> Guanosine 3'-phosphate (R05135, EC 3.1.4.16). Catalysed by 2',3'-cyclic-nucleotide 2'-phosphodiesterase / 3'-nucleotidase: PODO_05070; 2',3'-cyclic-nucleotide 2'-phosphodiesterase / 3'-nucleotidase / 5'-nucleotidase: PODO_01135; 2',3'-cyclic-nucleotide 2'-phosphodiesterase: PODO_18070.
  Guanosine 3'-phosphate => Guanosine. Guanosine 3'-phosphate + H2O <=> Guanosine + Orthophosphate (R02148, EC 3.1.3.6). Catalysed by 2',3'-cyclic-nucleotide 2'-phosphodiesterase / 3'-nucleotidase: PODO_05070; 2',3'-cyclic-nucleotide 2'-phosphodiesterase / 3'-nucleotidase / 5'-nucleotidase: PODO_01135.
  Sulfate => Adenylyl sulfate. ATP + Sulfate <=> Diphosphate + Adenylyl sulfate (R00529, EC 2.7.7.4). Catalysed by sulfate adenylyltransferase: sat (PODO_27640).
  Adenylyl sulfate => 3'-Phosphoadenylyl sulfate. ATP + Adenylyl sulfate <=> ADP + 3'-Phosphoadenylyl sulfate (R00509, EC 2.7.1.25). Catalysed by adenylylsulfate kinase: PODO_14600.

Modules complete in this genome
  De novo purine biosynthesis, PRPP + glutamine => IMP (M00048)
  Adenine ribonucleotide biosynthesis, IMP => ADP,ATP (M00049)
  Guanine ribonucleotide biosynthesis, IMP => GDP,GTP (M00050)
  Deoxyribonucleotide biosynthesis, ADP/GDP/CDP/UDP => dATP/dGTP/dCTP/dUTP (M00053)
  PRPP biosynthesis, ribose-5P => PRPP (M00005)
